A KEGG organism pathway
Organism: Roseobacter litoralis (Prokaryotes > Bacteria > Alphaproteobacteria > Roseobacter)
The steps and any description are KEGG's general ones. This genome's genes are matched to them by orthology.

## Reaction sequence 1 (genes listed for only part of it)
(1) L-Glutamate => 4-Aminobutanoate. Reaction R00261. No gene is listed for this step.
(2) 4-Aminobutanoate <=> Succinate semialdehyde. 4-Aminobutanoate + Pyruvate <=> Succinate semialdehyde + L-Alanine (R10178, EC 2.6.1.96). Catalysed by 4-aminobutyrate---pyruvate transaminase: RLO149_c021610.
(3) Succinate semialdehyde => Succinate. Succinate semialdehyde + NAD+ + H2O <=> Succinate + NADH + H+ (R00713, EC 1.2.1.16). Catalysed by succinate-semialdehyde dehydrogenase / glutarate-semialdehyde dehydrogenase: gabD2 (RLO149_c001300), gabD1 (RLO149_c001380). Alternatively: Succinate semialdehyde + NADP+ + H2O <=> Succinate + NADPH + H+ (R00714, EC 1.2.1.16, 1.2.1.79). Catalysed by succinate-semialdehyde dehydrogenase / glutarate-semialdehyde dehydrogenase: gabD2, gabD1.

## Reaction sequence 2 (genes listed for only part of it)
(1) Acetyl-CoA <=> Acetoacetyl-CoA. 2 Acetyl-CoA <=> CoA + Acetoacetyl-CoA (R00238, EC 2.3.1.9). Catalysed by acetyl-CoA C-acetyltransferase: fadA (RLO149_c004660), phbA1 (RLO149_c027520), thlA (RLO149_c039150), phbA2 (RLO149_c044530).
(2) Acetoacetyl-CoA + Acetyl-CoA => (S)-3-Hydroxy-3-methylglutaryl-CoA. Reaction R01978. No gene is listed for this step.
(3) (S)-3-Hydroxy-3-methylglutaryl-CoA => Acetoacetate + Acetyl-CoA. (S)-3-Hydroxy-3-methylglutaryl-CoA <=> Acetyl-CoA + Acetoacetate (R01360, EC 4.1.3.4). Catalysed by hydroxymethylglutaryl-CoA lyase: mvaB (RLO149_c025120).
(4) Acetoacetate <=> (R)-3-Hydroxybutanoate. (R)-3-Hydroxybutanoate + NAD+ <=> Acetoacetate + NADH + H+ (R01361, EC 1.1.1.30). Catalysed by 3-hydroxybutyrate dehydrogenase: bdhA (RLO149_c018140).
(5) From the product of step 3: Acetoacetate => Acetone. Reaction R01366. No gene is listed for this step.

## Further reactions
  Acetoacetate <=> Acetoacetyl-CoA. Succinyl-CoA + Acetoacetate <=> Succinate + Acetoacetyl-CoA (R00410, EC 2.8.3.5). Catalysed by 3-oxoacid CoA-transferase subunit A: RLO149_c012680; 3-oxoacid CoA-transferase subunit B: atoA (RLO149_c012660).
  Succinate <=> Fumarate. Quinone + Succinate <=> Hydroquinone + Fumarate (R02164, EC 1.3.5.1). Catalysed by succinate dehydrogenase flavoprotein subunit: sdhA (RLO149_c030800); succinate dehydrogenase iron-sulfur subunit: sdhB (RLO149_c030780); succinate dehydrogenase cytochrome b subunit: sdhC (RLO149_c030820); succinate dehydrogenase membrane anchor subunit: sdhD (RLO149_c030810).
  Pyruvate => (S)-2-Acetolactate. (S)-2-Acetolactate + CO2 <=> 2 Pyruvate (R00226, EC 2.2.1.6). Catalysed by acetolactate synthase I/II/III large subunit: ilvG (RLO149_c001140), ilvI (RLO149_c016280), RLO149_c030380; acetolactate synthase I/III small subunit: ilvH (RLO149_c016270).
  Crotonoyl-CoA <=> (S)-3-Hydroxybutanoyl-CoA. (S)-3-Hydroxybutanoyl-CoA <=> Crotonoyl-CoA + H2O (R03026, EC 4.2.1.150, 4.2.1.17). Catalysed by short-chain-enoyl-CoA hydratase: RLO149_c044580, RLO149_c040970; 3-hydroxyacyl-CoA dehydrogenase / enoyl-CoA hydratase / 3-hydroxybutyryl-CoA epimerase: fadJ (RLO149_c004640).
  (S)-3-Hydroxybutanoyl-CoA <=> Acetoacetyl-CoA. (S)-3-Hydroxybutanoyl-CoA + NAD+ <=> Acetoacetyl-CoA + NADH + H+ (R01975, EC 1.1.1.35). Catalysed by 3-hydroxyacyl-CoA dehydrogenase / enoyl-CoA hydratase / 3-hydroxybutyryl-CoA epimerase: fadJ.
  (S)-3-Hydroxybutanoyl-CoA <=> Acetoacetyl-CoA. (S)-3-Hydroxybutanoyl-CoA + NADP+ <=> Acetoacetyl-CoA + NADPH + H+ (R01976, EC 1.1.1.157). Catalysed by 3-hydroxybutyryl-CoA dehydrogenase: hbd (RLO149_c034010).
  (S)-3-Hydroxybutanoyl-CoA <=> (R)-3-Hydroxybutanoyl-CoA (R03276, EC 5.1.2.3). Catalysed by 3-hydroxyacyl-CoA dehydrogenase / enoyl-CoA hydratase / 3-hydroxybutyryl-CoA epimerase: fadJ.
  (R)-3-Hydroxybutanoyl-CoA <=> Acetoacetyl-CoA. (R)-3-Hydroxybutanoyl-CoA + NADP+ <=> Acetoacetyl-CoA + NADPH + H+ (R01977, EC 1.1.1.36). Catalysed by acetoacetyl-CoA reductase: phaB (RLO149_c027530).
  (R)-3-Hydroxybutanoyl-CoA <=> Crotonoyl-CoA. (R)-3-Hydroxybutanoyl-CoA <=> Crotonoyl-CoA + H2O (R03027, EC 4.2.1.55). Catalysed by 3-hydroxybutyryl-CoA dehydratase: RLO149_c027240, RLO149_c040990.
  (R)-3-Hydroxybutanoyl-CoA <=> Poly-beta-hydroxybutyrate. n (R)-3-Hydroxybutanoyl-CoA <=> Poly-beta-hydroxybutyrate + n CoA (R04254, EC 2.3.1.304). Catalysed by poly[(R)-3-hydroxyalkanoate] polymerase subunit PhaC: phbC (RLO149_c009850).
  Poly-beta-hydroxybutyrate <=> (R)-3-((R)-3-Hydroxybutanoyloxy)butanoate. Poly-beta-hydroxybutyrate + H2O <=> Poly[(R)-3-hydroxybutanoate]x + (R)-3-((R)-3-Hydroxybutanoyloxy)butanoate (R05118, EC 3.1.1.75). Catalysed by poly(3-hydroxybutyrate) depolymerase: RLO149_c009840.
  Maleic acid <=> Fumarate (R01087, EC 5.2.1.1). Catalysed by maleate isomerase: RLO149_c026680.

## Compounds on the reference map, across all species
Pyruvate; Acetyl-CoA; L-Glutamate; 2-Oxoglutarate; Succinate; Thiamin diphosphate; Fumarate; Butanoyl-CoA; Acetoacetate; Succinate semialdehyde; Butanoic acid; Acetoacetyl-CoA; 4-Aminobutanoate; (S)-3-Hydroxy-3-methylglutaryl-CoA; (R)-Malate; Diacetyl; (R)-Acetoin; Crotonoyl-CoA; 2-Acetolactate; 4-Hydroxybutanoic acid; (R)-3-Hydroxybutanoate; (S)-3-Hydroxybutanoyl-CoA; Maleic acid; Butanal; (S)-Acetoin; Vinylacetyl-CoA; Glutaconyl-1-CoA; Butanoylphosphate; 2-Hydroxyglutarate; (R,R)-Butane-2,3-diol; (S,S)-Butane-2,3-diol; 2-Hydroxyglutaryl-CoA; (R)-3-Hydroxybutanoyl-CoA; (R)-3-((R)-3-Hydroxybutanoyloxy)butanoate; 2-(alpha-Hydroxyethyl)thiamine diphosphate; 1-Butanol; Poly-beta-hydroxybutyrate; 3-Butynoate; 3-Butyn-1-al; 3-Butyn-1-ol

Name of this pathway: Butanoate metabolism - Roseobacter litoralis
KEGG pathway rli00650
Class: Metabolism > Carbohydrate metabolism
